RrC117_p1 targets
Raphanus raphanistrum, PlantRegMap

Method: promoter scan with the factor's binding motif, no further support

Genes with the motif in their promoter (565):
RrC1001_p1, RrC10059_p2, RrC1005_p1, RrC1005_p2, RrC10110_p1, RrC1016_p4, RrC10177_p1, RrC10178_p1, RrC1019_p3, RrC1019_p4, RrC1020_p6, RrC10241_p1, RrC10242_p2, RrC10370_p1, RrC1041_p2, RrC10450_p1, RrC10460_p1, RrC10494_p1, RrC10524_p1, RrC10538_p1, RrC10574_p1, RrC10650_p1, RrC10650_p2, RrC10720_p1, RrC1075_p3,
RrC10802_p1, RrC108_p5, RrC1092_p2, RrC1093_p5, RrC109_p1, RrC1103_p2, RrC1105_p3, RrC110_p3, RrC1111_p4, RrC11131_p1, RrC11144_p1, RrC1115_p2, RrC11184_p1, RrC11195_p2, RrC1120_p3, RrC11221_p3, RrC1124_p5, RrC1126_p3, RrC11293_p1, RrC11301_p1, RrC11308_p1, RrC11426_p1, RrC11482_p2, RrC11509_p1, RrC1153_p4,
RrC11541_p2, RrC1154_p2, RrC1155_p1, RrC1155_p2, RrC11628_p1, RrC11638_p1, RrC11711_p1, RrC1172_p8, RrC11734_p1, RrC11778_p2, RrC11824_p1, RrC1200_p6, RrC12092_p1, RrC12117_p1, RrC12147_p1, RrC1216_p1, RrC12232_p1, RrC12234_p2, RrC1232_p5, RrC12339_p1, RrC12395_p1, RrC1241_p3, RrC12451_p1, RrC1246_p4, RrC12600_p1,
RrC12675_p2, RrC12728_p1, RrC1275_p1, RrC12902_p1, RrC13042_p1, RrC1310_p6, RrC13153_p1, RrC13189_p1, RrC1318_p7, RrC1325_p2, RrC1337_p4, RrC13497_p1, RrC1352_p3, RrC1371_p1, RrC13767_p1, RrC13831_p1, RrC13835_p1, RrC13853_p1, RrC1389_p5, RrC13913_p1, RrC1398_p5, RrC139_p11, RrC13_p8, RrC140_p7, RrC14108_p1,
RrC141_p1, RrC141_p12, RrC14368_p1, RrC14397_p1, RrC14505_p1, RrC1465_p4, RrC1487_p2, RrC14897_p2, RrC1494_p1, RrC1498_p3, RrC15174_p2, RrC1530_p3, RrC15445_p1, RrC1552_p4, RrC155_p4, RrC155_p5, RrC15637_p1, RrC15640_p1, RrC15708_p1, RrC1574_p3, RrC1578_p1, RrC15794_p1, RrC1580_p2, RrC1580_p4, RrC1609_p1,
RrC16117_p2, RrC1615_p1, RrC16249_p1, RrC16396_p1, RrC163_p5, RrC163_p6, RrC1641_p2, RrC16464_p2, RrC16475_p1, RrC16521_p2, RrC16645_p2, RrC16672_p1, RrC16698_p2, RrC166_p6, RrC1690_p1, RrC1693_p3, RrC17008_p1, RrC170_p4, RrC1711_p2, RrC17165_p1, RrC17225_p1, RrC17259_p2, RrC1727_p2, RrC1743_p6, RrC1755_p2,
RrC17745_p1, RrC177_p10, RrC1784_p2, RrC18020_p1, RrC18044_p2, RrC1805_p4, RrC18119_p1, RrC1823_p4, RrC1829_p6, RrC182_p4, RrC1839_p3, RrC185_p5, RrC1874_p2, RrC1877_p4, RrC18805_p1, RrC1880_p3, RrC1895_p2, RrC18985_p1, RrC18986_p1, RrC1898_p5, RrC19109_p1, RrC1933_p1, RrC1934_p4, RrC193_p1, RrC19435_p2,
RrC194_p4, RrC1951_p2, RrC1963_p5, RrC1970_p3, RrC19730_p1, RrC1974_p2, RrC19994_p1, RrC199_p5, RrC20143_p1, RrC2018_p3, RrC2030_p4, RrC2030_p5, RrC2030_p6, RrC2040_p2, RrC20418_p1, RrC205_p10, RrC2075_p5, RrC20772_p1, RrC20821_p1, RrC2086_p2, RrC2086_p3, RrC208_p10, RrC2090_p4, RrC20950_p1, RrC21062_p1,
RrC21143_p1, RrC21317_p1, RrC2143_p2, RrC2147_p2, RrC21633_p1, RrC21687_p1, RrC21736_p1, RrC2176_p2, RrC2183_p2, RrC2187_p3, RrC2187_p4, RrC21936_p1, RrC21983_p1, RrC219_p9, RrC22289_p2, RrC22442_p1, RrC225_p2, RrC225_p4, RrC2282_p4, RrC22881_p1, RrC22894_p1, RrC228_p7, RrC2299_p1, RrC2307_p3, RrC23258_p1,
RrC23556_p1, RrC23674_p1, RrC2372_p2, RrC23732_p1, RrC23_p4, RrC24111_p1, RrC2446_p3, RrC24707_p1, RrC2481_p4, RrC24840_p1, RrC2498_p2, RrC25178_p1, RrC2525_p4, RrC25533_p1, RrC25708_p1, RrC257_p1, RrC2599_p1, RrC2606_p1, RrC2608_p4, RrC2615_p2, RrC2625_p5, RrC2642_p1, RrC2643_p1, RrC2650_p4, RrC26513_p1,
RrC2673_p2, RrC2682_p2, RrC2697_p4, RrC2697_p5, RrC2703_p3, RrC27111_p1, RrC271_p1, RrC2743_p6, RrC27713_p1, RrC277_p4, RrC2799_p6, RrC2804_p4, RrC2823_p1, RrC2823_p2, RrC2841_p2, RrC284_p1, RrC284_p7, RrC2855_p1, RrC2863_p2, RrC2864_p2, RrC28677_p1, RrC2867_p3, RrC28_p12, RrC2909_p4, RrC2920_p1,
RrC2925_p2, RrC2930_p2, RrC29328_p1, RrC295_p7, RrC2964_p2, RrC2964_p4, RrC29894_p1, RrC29919_p1, RrC3000_p4, RrC3009_p3, RrC3051_p2, RrC3056_p2, RrC3057_p5, RrC30643_p1, RrC30715_p1, RrC3085_p3, RrC3088_p2, RrC3098_p3, RrC313_p2, RrC3156_p3, RrC3169_p3, RrC3185_p1, RrC318_p4, RrC3206_p2, RrC3213_p6,
RrC325_p9, RrC327_p7, RrC3285_p5, RrC32961_p1, RrC3344_p1, RrC3347_p3, RrC33718_p1, RrC3402_p5, RrC3407_p2, RrC340_p7, RrC3458_p3, RrC3465_p4, RrC3467_p3, RrC349_p2, RrC3508_p2, RrC351_p4, RrC352_p1, RrC352_p4, RrC3568_p2, RrC3569_p1, RrC35724_p1, RrC35805_p1, RrC3583_p2, RrC358_p2, RrC3591_p3,
RrC36066_p1, RrC361_p1, RrC36516_p1, RrC365_p2, RrC365_p8, RrC366_p2, RrC3677_p1, RrC3677_p2, RrC3678_p2, RrC367_p1, RrC3687_p2, RrC3690_p2, RrC3699_p2, RrC3768_p1, RrC37719_p1, RrC3775_p4, RrC3783_p4, RrC37_p4, RrC380_p2, RrC380_p9, RrC3822_p4, RrC3827_p2, RrC3855_p2, RrC38660_p1, RrC3917_p3,
RrC3932_p2, RrC3939_p1, RrC3946_p2, RrC396_p11, RrC396_p8, RrC401_p11, RrC4025_p1, RrC4039_p3, RrC4124_p1, RrC41293_p1, RrC4132_p1, RrC4173_p1, RrC4195_p4, RrC4245_p1, RrC4256_p2, RrC42584_p1, RrC42719_p1, RrC4277_p1, RrC42_p4, RrC4300_p2, RrC436_p1, RrC436_p8, RrC43745_p1, RrC4399_p3, RrC44227_p1,
RrC4426_p2, RrC4474_p3, RrC448_p2, RrC4505_p1, RrC4514_p1, RrC4516_p1, RrC4580_p1, RrC4598_p1, RrC4619_p2, RrC4638_p2, RrC4646_p1, RrC4649_p3, RrC46542_p1, RrC467_p4, RrC4680_p1, RrC4681_p2, RrC472_p6, RrC4750_p1, RrC4770_p2, RrC4774_p1, RrC4829_p1, RrC4858_p2, RrC489_p5, RrC4929_p1, RrC4945_p2,
RrC4958_p2, RrC4962_p2, RrC49643_p1, RrC5001_p1, RrC5027_p1, RrC502_p5, RrC5034_p1, RrC5050_p1, RrC5073_p1, RrC50978_p1, RrC5114_p2, RrC515_p1, RrC522_p7, RrC5258_p2, RrC5259_p3, RrC5283_p1, RrC528_p2, RrC528_p3, RrC5348_p1, RrC5365_p2, RrC5395_p1, RrC5425_p1, RrC54385_p1, RrC546_p8, RrC54_p6,
RrC5521_p1, RrC5663_p3, RrC567_p1, RrC5690_p1, RrC570_p6, RrC5757_p1, RrC5792_p1, RrC5801_p2, RrC583_p2, RrC584_p4, RrC5851_p3, RrC589_p6, RrC5900_p2, RrC5931_p1, RrC5940_p2, RrC5962_p1, RrC5993_p5, RrC5995_p1, RrC5_p11, RrC5_p9, RrC6008_p2, RrC6009_p2, RrC6051_p3, RrC6051_p4, RrC6071_p3,
RrC6086_p2, RrC6110_p5, RrC611_p3, RrC611_p4, RrC6136_p1, RrC6189_p1, RrC6199_p2, RrC61_p4, RrC6261_p1, RrC6261_p2, RrC62_p1, RrC634_p2, RrC635_p3, RrC6415_p2, RrC6420_p1, RrC6478_p2, RrC649_p2, RrC651_p2, RrC6633_p1, RrC663_p3, RrC6726_p2, RrC6740_p1, RrC6811_p1, RrC685_p6, RrC6940_p2,
RrC6974_p1, RrC6982_p2, RrC7045_p1, RrC7100_p2, RrC7105_p2, RrC7120_p1, RrC718_p5, RrC724_p4, RrC724_p5, RrC7263_p1, RrC730_p2, RrC7335_p2, RrC7348_p1, RrC7370_p1, RrC739_p1, RrC7463_p2, RrC7488_p1, RrC7529_p1, RrC7534_p1, RrC7556_p1, RrC7571_p2, RrC757_p1, RrC7604_p2, RrC7610_p3, RrC7654_p2,
RrC7684_p2, RrC7755_p1, RrC776_p1, RrC7789_p2, RrC779_p8, RrC7808_p3, RrC7868_p1, RrC7891_p1, RrC7977_p2, RrC79_p1, RrC8002_p1, RrC8002_p2, RrC800_p6, RrC8043_p2, RrC8080_p2, RrC8198_p2, RrC8203_p1, RrC8242_p1, RrC835_p2, RrC8440_p2, RrC8463_p1, RrC8500_p2, RrC8503_p1, RrC8527_p2, RrC8545_p2,
RrC858_p4, RrC863_p1, RrC8651_p1, RrC86_p7, RrC8785_p1, RrC8806_p3, RrC881_p4, RrC8862_p1, RrC888_p5, RrC8894_p1, RrC889_p1, RrC892_p1, RrC9026_p4, RrC9036_p2, RrC903_p4, RrC9060_p1, RrC9127_p2, RrC9136_p1, RrC916_p3, RrC9239_p1, RrC9267_p1, RrC929_p2, RrC9322_p2, RrC946_p3, RrC9492_p2,
RrC9574_p1, RrC9601_p3, RrC960_p1, RrC9635_p1, RrC9682_p1, RrC968_p5, RrC968_p6, RrC969_p5, RrC969_p6, RrC975_p1, RrC978_p5, RrC9894_p1, RrC9897_p1, RrC989_p1, RrC9919_p1
